One subsystem of EMBL GEMs Campylobacter iguaniorum 1485E, a genome-scale metabolic model of Campylobacter iguaniorum 1485E: 33 reactions and 16 genes.
The model file names no subsystems; reactions are grouped by the subsystem or pathway that their identifiers have in BiGG, VMH, KEGG or MetaCyc, so a group may be only a fragment of its pathway.

- 4-Aminobutanoate [extracellular space] + H+ [extracellular space] ⇌ 4-Aminobutanoate [cytosol] + H+ [cytosol]. 4 aminobutyrate reversible transport in via proton symport, no gene assigned.
- Acetaldehyde [extracellular space] ⇌ Acetaldehyde [cytosol]. Acetaldehyde reversible transport, spontaneous (no gene).
- N-Acetylneuraminate [extracellular space] + H+ [extracellular space] → N-Acetylneuraminate [cytosol] + H+ [cytosol]. N-acetylneuraminate proton symport, encoded by WP_081867123.1.
- 2-Oxoglutarate [extracellular space] + H+ [extracellular space] ⇌ 2-Oxoglutarate [cytosol] + H+ [cytosol]. 2 oxoglutarate reversible transport via symport, encoded by WP_051870933.1 or WP_081867123.1.
- L-Aspartate [extracellular space] + 2 H+ [extracellular space] → L-Aspartate [cytosol] + 2 H+ [cytosol]. Aspartate transport via proton symport (2 H), encoded by WP_038455527.1.
- L-Aspartate [extracellular space] + 3 H+ [extracellular space] → L-Aspartate [cytosol] + 3 H+ [cytosol]. L-asparate transport via proton symport (3 H), encoded by WP_038452658.1.
- Benzoate [extracellular space] ⇌ Benzoate [cytosol]. Benzoate transport (diffusion), spontaneous (no gene).
- CO2 [extracellular space] ⇌ CO2 [cytosol]. CO2 transporter via diffusion, spontaneous (no gene).
- Fumarate [extracellular space] + 2 H+ [extracellular space] → Fumarate [cytosol] + 2 H+ [cytosol]. Fumarate transport via proton symport (2 H), encoded by WP_038455527.1.
- Fumarate [extracellular space] + 3 H+ [extracellular space] → Fumarate [cytosol] + 3 H+ [cytosol]. Fumarate transport via proton symport (3 H), encoded by WP_038452658.1.
- Guanine [extracellular space] + H+ [extracellular space] → Guanine [cytosol] + H+ [cytosol]. Guanine reversible transport via proton symport, encoded by WP_038453652.1.
- H2O [extracellular space] ⇌ H2O [cytosol]. H2O transport via diffusion, spontaneous (no gene).
- Hydrogen sulfide [extracellular space] ⇌ Hydrogen sulfide [cytosol]. H2St, spontaneous (no gene).
- H+ [extracellular space] + Hypoxanthine [extracellular space] → H+ [cytosol] + Hypoxanthine [cytosol]. Hypoxanthine reversible transport via proton symport, encoded by WP_038453652.1.
- H+ [extracellular space] + Potassium [extracellular space] → H+ [cytosol] + Potassium [cytosol]. Potassium reversible transport  via proton symport, encoded by WP_038454524.1 or WP_038455192.1.
- H+ [extracellular space] + L-Lysine [extracellular space] → H+ [cytosol] + L-Lysine [cytosol]. L lysine reversible transport via proton symport, encoded by WP_038455438.1.
- 2 H+ [extracellular space] + L-Malate [extracellular space] → 2 H+ [cytosol] + L-Malate [cytosol]. Malate transport via proton symport (2 H), encoded by WP_038455527.1.
- 3 H+ [extracellular space] + L-Malate [extracellular space] → 3 H+ [cytosol] + L-Malate [cytosol]. Malate transport via proton symport (3 H), encoded by WP_038452658.1.
- Sodium [cytosol] + H+ [extracellular space] → H+ [cytosol] + Sodium [extracellular space]. Sodium proton antiporter  HNA is 11, encoded by WP_038455479.1.
- 2 Sodium [cytosol] + 3 H+ [extracellular space] → 3 H+ [cytosol] + 2 Sodium [extracellular space]. Sodium proton antiporter (H:NA is 1.5), encoded by WP_038455334.1.
- Ammonium [extracellular space] ⇌ Ammonium [cytosol]. Ammonia reversible transport, spontaneous (no gene).
- H2O [cytosol] + NMN [extracellular space] → H+ [cytosol] + Nicotinamide [cytosol] + Alpha-D-Ribose 5-phosphate [cytosol]. NMN transport via NMN glycohydrolase (EC 3.2.2.14), no gene assigned.
- O2 [extracellular space] ⇌ O2 [cytosol]. O2 transport  diffusion, spontaneous (no gene).
- H+ [extracellular space] + Phosphate [extracellular space] ⇌ H+ [cytosol] + Phosphate [cytosol]. Phosphate reversible transport via symport, encoded by WP_081867136.1.
- Sodium [extracellular space] + L-Proline [extracellular space] → Sodium [cytosol] + L-Proline [cytosol]. Na+/Proline-L symporter, encoded by WP_038455668.1.
- Sodium [extracellular space] + L-Serine [extracellular space] → Sodium [cytosol] + L-Serine [cytosol]. L-serine via sodium symport, encoded by WP_038453907.1.
- Spermidine [cytosol] + H+ [extracellular space] → H+ [cytosol] + Spermidine [extracellular space]. Spermidine transport out via proton antiport, encoded by WP_038452725.1.
- 2 H+ [extracellular space] + Succinate [extracellular space] → 2 H+ [cytosol] + Succinate [cytosol]. Succinate transport via proton symport (2 H), encoded by WP_038455527.1.
- H+ [extracellular space] + Succinate [extracellular space] ⇌ H+ [cytosol] + Succinate [cytosol]. Succinate transport via proton symport, encoded by WP_038455188.1 or WP_038455527.1 or WP_051870933.1.
- 3 H+ [extracellular space] + Succinate [extracellular space] → 3 H+ [cytosol] + Succinate [cytosol]. Succintate transport via proton symport (3 H), encoded by WP_038452658.1.
- Sodium [extracellular space] + L-Threonine [extracellular space] → Sodium [cytosol] + L-Threonine [cytosol]. L-threonine  via sodium symport, encoded by WP_038453907.1.
- Uracil [extracellular space] ⇌ Uracil [cytosol]. Uracil transport via facilated diffusion, encoded by WP_038452779.1.
- Xanthine [extracellular space] ⇌ Xanthine [cytosol]. Xanthine reversible transport, no gene assigned.

Subsystem: Transport, extracellular